CTP biosynthesis via salvage pathway in Cerasibacillus terrae

Class: Pyrimidine metabolism. Proteins placed by automatic annotation (unreviewed entries).

Sub-pathway: CTP from cytidine
Step 1 of 3: uridine/cytidine kinase (EC 2.7.1.48). Genes: udk (FHP05_03265, A0A5C8P4N4)
  uridine + ATP = UMP + ADP + H(+) [RHEA:16825]
  cytidine + ATP = CMP + ADP + H(+) [RHEA:24674]
